Organism: Priestia veravalensis. Proteins placed by automatic annotation (unreviewed entries).

Sub-pathway: isopentenyl diphosphate from 1-deoxy-D-xylulose 5-phosphate
Step 1 of 6: 1-deoxy-D-xylulose-5-phosphate reductoisomerase (EC 1.1.1.267). Genes: dxr (AS180_00610, A0A0V8JRF6)
  2-C-methyl-D-erythritol 4-phosphate + NADP(+) = 1-deoxy-D-xylulose 5-phosphate + NADPH + H(+) [RHEA:13717]
Step 2 of 6: 2-C-methyl-D-erythritol 4-phosphate cytidylyltransferase (EC 2.7.7.60). Genes: ispD (AS180_11445, A0A0V8JKW6)
  2-C-methyl-D-erythritol 4-phosphate + CTP + H(+) = 4-CDP-2-C-methyl-D-erythritol + diphosphate [RHEA:13429]
Step 3 of 6: 4-(cytidine 5'-diphospho)-2-C-methyl-D-erythritol kinase (EC 2.7.1.148). Genes: ipk (AS180_14880, A0A0V8JJC0)
  4-CDP-2-C-methyl-D-erythritol + ATP = 4-CDP-2-C-methyl-D-erythritol 2-phosphate + ADP + H(+) [RHEA:18437]
Step 4 of 6: 2-C-methyl-D-erythritol 2,4-cyclodiphosphate synthase (EC 4.6.1.12). Genes: ispF (AS180_11450, A0A0V8JKX0)
  4-CDP-2-C-methyl-D-erythritol 2-phosphate = 2-C-methyl-D-erythritol 2,4-cyclic diphosphate + CMP [RHEA:23864]
Step 6 of 6: 4-hydroxy-3-methylbut-2-enyl diphosphate reductase (EC 1.17.7.4). Genes: ispH (AS180_16415, A0A0V8JIF3)
  isopentenyl diphosphate + 2 oxidized [2Fe-2S]-[ferredoxin] + H2O = (2E)-4-hydroxy-3-methylbut-2-enyl diphosphate + 2 reduced [2Fe-2S]-[ferredoxin] + 2 H(+) [RHEA:24488]
  dimethylallyl diphosphate + 2 oxidized [2Fe-2S]-[ferredoxin] + H2O = (2E)-4-hydroxy-3-methylbut-2-enyl diphosphate + 2 reduced [2Fe-2S]-[ferredoxin] + 2 H(+) [RHEA:24825]

Pathway: isopentenyl diphosphate biosynthesis via DXP pathway (isoprenoid biosynthesis) in Priestia veravalensis.
